UMP biosynthesis via de novo pathway in Carboxydocella thermautotrophica

Class: Pyrimidine metabolism. Proteins placed by automatic annotation (unreviewed entries).

Sub-pathway: (S)-dihydroorotate from bicarbonate
Step 1 of 3: carbamoyl-phosphate synthase (glutamine-hydrolyzing) (EC 6.3.5.5); glutaminase (EC 3.5.1.2). Genes: carA (CFE_1087, A0A2R4MZL2), carA (CFE_2608, A0A2R4N432)
  hydrogencarbonate + L-glutamine + 2 ATP + H2O = carbamoyl phosphate + L-glutamate + 2 ADP + phosphate + 2 H(+) [RHEA:18633]
  L-glutamine + H2O = L-glutamate + NH4(+) [RHEA:15889]
Step 1 of 3: carbamoyl-phosphate synthase (glutamine-hydrolyzing) (EC 6.3.5.5); carbamoyl-phosphate synthase (ammonia) (EC 6.3.4.16). Genes: carB (CFE_1088, A0A2R4MZL7), carB (CFE_2607, A0A2R4N3U4)
  hydrogencarbonate + L-glutamine + 2 ATP + H2O = carbamoyl phosphate + L-glutamate + 2 ADP + phosphate + 2 H(+) [RHEA:18633]
  hydrogencarbonate + NH4(+) + 2 ATP = carbamoyl phosphate + 2 ADP + phosphate + 2 H(+) [RHEA:18029]
Step 2 of 3: aspartate carbamoyltransferase (EC 2.1.3.2). Genes: pyrB (CFE_1085, A0A2R4MZP9)
  carbamoyl phosphate + L-aspartate = N-carbamoyl-L-aspartate + phosphate + H(+) [RHEA:20013]
Step 3 of 3: dihydroorotase (EC 3.5.2.3). Genes: pyrC (CFE_1086, A0A2R4MZX8)
  (S)-dihydroorotate + H2O = N-carbamoyl-L-aspartate + H(+) [RHEA:24296]

Sub-pathway: orotate from (S)-dihydroorotate (NAD(+) route)
Step 1 of 1: dihydroorotate dehydrogenase (NAD(+)) (EC 1.3.1.14). Genes: pyrD (CFE_1090, A0A2R4MZJ6)
  (S)-dihydroorotate + NAD(+) = orotate + NADH + H(+) [RHEA:13513]
  (S)-dihydroorotate + A = orotate + AH2 [RHEA:18073]

Sub-pathway: UMP from orotate
Step 1 of 2: orotate phosphoribosyltransferase (EC 2.4.2.10). Genes: pyrE (CFE_1092, A0A2R4MZR0)
  orotidine 5'-phosphate + diphosphate = orotate + 5-phospho-alpha-D-ribose 1-diphosphate [RHEA:10380]
Step 2 of 2: orotidine-5'-phosphate decarboxylase (EC 4.1.1.23). Genes: pyrF (CFE_1091, A0A2R4MZJ7)
  orotidine 5'-phosphate + H(+) = UMP + CO2 [RHEA:11596]

Not placed at a step:
Other members. Genes: pyrK (CFE_1089, A0A2R4MZP2)
